Organism: Burkholderia cenocepacia J2315. Proteins placed by automatic annotation (unreviewed entries).

Sub-pathway: L-homocysteine from O-succinyl-L-homoserine
Step 1 of 1. Genes: metZ (BCAM0999, B4EFK8)
  O-succinyl-L-homoserine + hydrogen sulfide = L-homocysteine + succinate [RHEA:27826]

Sub-pathway: L-homoserine from L-aspartate
Step 1 of 3: aspartate kinase (EC 2.7.2.4). Genes: ask (BCAL2146, B4ED69)
  L-aspartate + ATP = 4-phospho-L-aspartate + ADP [RHEA:23776]
Step 2 of 3: aspartate-semialdehyde dehydrogenase (EC 1.2.1.11). Genes: asd (BCAM0986, B4EFJ5)
  L-aspartate 4-semialdehyde + phosphate + NADP(+) = 4-phospho-L-aspartate + NADPH + H(+) [RHEA:24284]

Sub-pathway: L-methionine from L-homocysteine (MetH route)
Step 1 of 1: methionine synthase (EC 2.1.1.13). Genes: metH1 (BCAL0681, B4E9N1)
  (6S)-5-methyl-5,6,7,8-tetrahydrofolate + L-homocysteine = (6S)-5,6,7,8-tetrahydrofolate + L-methionine [RHEA:11172]

Not placed at a step:
Other members. Genes: hom (BCAL1926, B4EB12)

Pathway: L-methionine biosynthesis via de novo pathway (amino-acid biosynthesis) in Burkholderia cenocepacia J2315.
